Biotin biosynthesis in Fodinibius salipaludis

Class: Cofactor biosynthesis. Proteins placed by automatic annotation (unreviewed entries).

Sub-pathway: biotin from 7,8-diaminononanoate
Step 2 of 2: biotin synthase (EC 2.8.1.6). Genes: bioB (CK503_14750, A0A2A2G7V5)
  (4R,5S)-dethiobiotin + (sulfur carrier)-SH + 2 reduced [2Fe-2S]-[ferredoxin] + 2 S-adenosyl-L-methionine = (sulfur carrier)-H + biotin + 2 5'-deoxyadenosine + 2 L-methionine + 2 oxidized [2Fe-2S]-[ferredoxin] [RHEA:22060]
